MapMan bin: RNA processing > organelle machinery > RNA modification > C-to-U RNA editing > RNA editing factor (OZ)
Species: Solanum lycopersicum
Database: MapMan bin assignment (MapMan store resource 539)
Identifier: 16.6.2.2.3
Parent bin: RNA processing > organelle machinery > RNA modification > C-to-U RNA editing

Genes assigned to this bin (4):
LOC101256901, LOC138340600, LOC101250201, LOC101264457
